Phosphatidylserine biosynthesis in Sinosuthora webbiana

Class: Phospholipid metabolism. Proteins placed by automatic annotation (unreviewed entries).

Member: L-serine-phosphatidylethanolamine phosphatidyltransferase (EC 2.7.8.29). Genes: Ptdss1_1 (SINWEB_R02678, A0A7K4TZD3)
  a 1,2-diacyl-sn-glycero-3-phosphoethanolamine + L-serine = a 1,2-diacyl-sn-glycero-3-phospho-L-serine + ethanolamine [RHEA:27606]
  1-octadecanoyl-2-(5Z,8Z,11Z,14Z)-eicosatetraenoyl-sn-glycero-3-phosphoethanolamine + L-serine = 1-octadecanoyl-2-(5Z,8Z,11Z,14Z)-eicosatetraenoyl-sn-glycero-3-phosphoserine + ethanolamine [RHEA:41500]
  1-(1Z-octadecenyl)-2-(9Z-octadecenoyl)-sn-glycero-3-phosphoethanolamine + L-serine = 1-(1Z-octadecenyl)-2-(9Z-octadecenoyl)-sn-glycero-3-phospho-L-serine + ethanolamine [RHEA:41600]
  1-(1Z-octadecenyl)-2-(4Z,7Z,10Z,13Z,16Z,19Z-docosahexaenoyl)-sn-glycero-3-phosphoethanolamine + L-serine = 1-(1Z-octadecenyl)-2-(4Z,7Z,10Z,13Z,16Z,19Z-docosahexaenoyl)-sn-glycero-3-phospho-L-serine + ethanolamine [RHEA:41496]
  1-octadecanoyl-2-(9Z-octadecenoyl)-sn-glycero-3-phosphoethanolamine + L-serine = 1-octadecanoyl-2-(9Z-octadecenoyl)-sn-glycero-3-phospho-L-serine + ethanolamine [RHEA:40795]
  1-hexadecanoyl-2-(9Z-octadecenoyl)-sn-glycero-3-phosphoethanolamine + L-serine = 1-hexadecanoyl-2-(9Z-octadecenoyl)-sn-glycero-3-phospho-L-serine + ethanolamine [RHEA:41484]
  1-hexadecanoyl-2-(4Z,7Z,10Z,13Z,16Z,19Z-docosahexaenoyl)-sn-glycero-3-phosphoethanolamine + L-serine = 1-hexadecanoyl-2-(4Z,7Z,10Z,13Z,16Z,19Z-docosahexaenoyl)-sn-glycero-3-phosphoserine + ethanolamine [RHEA:41488]
  1-octadecanoyl-2-(4Z,7Z,10Z,13Z,16Z,19Z-docosahexaenoyl)-sn-glycero-3-phosphoethanolamine + L-serine = 1-octadecanoyl-2-(4Z,7Z,10Z,13Z,16Z,19Z-docosahexaenoyl)-sn-glycero-3-phosphoserine + ethanolamine [RHEA:41492]
  1-(1Z-octadecenyl)-2-(5Z,8Z,11Z,14Z- eicosatetraenoyl)-sn-glycero-3-phosphoethanolamine + L-serine = 1-(1Z-octadecenyl)-2-(5Z,8Z,11Z,14Z-eicosatetraenoyl)-sn-glycero-3-phospho-L-serine + ethanolamine [RHEA:41604]
Member: L-serine-phosphatidylethanolamine phosphatidyltransferase (EC 2.7.8.29). Genes: Ptdss1_0 (SINWEB_R02507, A0A7K4TQN9)
  a 1,2-diacyl-sn-glycero-3-phosphoethanolamine + L-serine = a 1,2-diacyl-sn-glycero-3-phospho-L-serine + ethanolamine [RHEA:27606]
  a 1,2-diacyl-sn-glycero-3-phosphocholine + L-serine = a 1,2-diacyl-sn-glycero-3-phospho-L-serine + choline [RHEA:45088]
